Organism: Candidatus Nitrospira nitrosa. Proteins placed by automatic annotation (unreviewed entries).

Sub-pathway: CO(2) and NH(3) from urea (urease route)
Step 1 of 1: urease (EC 3.5.1.5). Genes: ureB (COMA1_20342, A0A0S4LCY7), ureC (COMA1_20341, A0A0S4LF97), ureA (COMA1_20343, A0A0S4LFA4)
  urea + 2 H2O + H(+) = hydrogencarbonate + 2 NH4(+) [RHEA:20557]

Pathway: urea degradation (nitrogen metabolism) in Candidatus Nitrospira nitrosa.
